Organism: Meira miltonrushii. Proteins placed by automatic annotation (unreviewed entries).

Other members. Genes: FA14DRAFT_138513 (A0A316V404), FA14DRAFT_161790 (A0A316V9Y1), FA14DRAFT_187058 (A0A316VLE4)

Pathway: protein sumoylation (protein modification) in Meira miltonrushii.
